Organism: Pyrrhoderma noxium. Proteins placed by automatic annotation (unreviewed entries).

Member: thymidylate synthase (EC 2.1.1.45). Genes: PNOK_0644500 (A0A286UEL9)
  dUMP + (6R)-5,10-methylene-5,6,7,8-tetrahydrofolate = 7,8-dihydrofolate + dTMP [RHEA:12104]

Pathway: dTTP biosynthesis (pyrimidine metabolism) in Pyrrhoderma noxium.
